MapMan bin: Carbohydrate metabolism > starch metabolism > degradation > dephosphorylation > alpha-amylase-binding scaffold protein (LSF1)
Species: Glycine max
Database: MapMan bin assignment (MapMan store resource 533)
Identifier: 3.2.3.2.3
Parent bin: Carbohydrate metabolism > starch metabolism > degradation > dephosphorylation

Genes assigned to this bin (2):
- LOC100806392 (phosphoglucan phosphatase LSF1, chloroplastic)
- LOC100814503 (phosphoglucan phosphatase LSF1, chloroplastic)
